Urate degradation in Streptomyces inhibens

Class: Purine metabolism. Proteins placed by automatic annotation (unreviewed entries).

Sub-pathway: (S)-allantoin from urate
Step 1 of 3: factor independent urate hydroxylase (EC 1.7.3.3). Genes: pucL (DY245_08680, A0A371Q7S5)
  urate + O2 + H2O = 5-hydroxyisourate + H2O2 [RHEA:21368]
